beta-Alanine metabolism - Desulfococcus multivorans
KEGG pathway dml00410
Organism: Desulfococcus multivorans (Prokaryotes > Bacteria > Thermodesulfobacteriota > Desulfococcus)
Derived from the reference map by orthology, which does not show that the pathway is active here.
Class: Metabolism > Metabolism of other amino acids

## Reactions
  beta-Alanine => Pantothenate. ATP + (R)-Pantoate + beta-Alanine <=> AMP + Diphosphate + Pantothenate (R02473, EC 6.3.2.1). Catalysed by pantoate--beta-alanine ligase: panC (Dmul_18890).
  L-Aspartate => beta-Alanine. L-Aspartate <=> beta-Alanine + CO2 (R00489, EC 4.1.1.15). Catalysed by glutamate decarboxylase: Dmul_12430.
